A KEGG organism pathway
Organism: Rosistilla carotiformis (Prokaryotes > Bacteria > Planctomycetota > Rosistilla)
Derived from the reference map by orthology, which does not show that the pathway is active here.
Only part of this genome's gene assignments is listed here.

## Reactions
  Sulfatide => Galactosylceramide. Sulfatide + H2O <=> Galactosylceramide + Sulfate (R04856, EC 3.1.6.1). Catalysed by arylsulfatase: atsA_6 (Poly24_12090), betC_6 (Poly24_28130), atsA_20 (Poly24_28340), atsA_22 (Poly24_28940), atsA_23 (Poly24_29200), atsA_36 (Poly24_46020).

This pathway is Sphingolipid metabolism - Rosistilla carotiformis.
KEGG pathway rcf00600
Class: Metabolism > Lipid metabolism
